Non-phosphorylated Entner-Doudoroff pathway in Escherichia coli K-12 sub MG1655

Genome GCF_000005845.2 (Gammaproteobacteria); 9 of 11 orthologous groups present.

- Gdh, Glucose 1-dehydrogenase (COG1063; EC 1.1.1.47): b0608 (NP_415141.1, 412 aa), b1313 (NP_415829.1, 350 aa), b1580 (NP_416097.1, 339 aa), b1774 (NP_416288.1, 347 aa), b1776 (NP_416290.1, 358 aa), b2091 (NP_416594.1, 346 aa), b2545 (NP_417040.2, 353 aa), b3616 (NP_418073.1, 341 aa), b4267 (NP_418688.1, 343 aa), b4358 (NP_418778.4, 340 aa), b4465 (YP_026187.1, 425 aa)
  (1) D-glucose + NADP(+) = D-glucono-1,5-lactone + NADPH + H(+). (2) D-glucose + NAD(+) = D-glucono-1,5-lactone + NADH + H(+)
- Gld, Glucose 1-dehydrogenase (COG2303; EC 1.1.5.9): b0311 (NP_414845.1, 556 aa)
  a quinone + D-glucose = D-glucono-1,5-lactone + a quinol
- GntK, Gluconate kinase (COG3265; EC 2.7.1.12): b3437 (NP_417894.2, 175 aa), b4268 (NP_418689.1, 187 aa)
  D-gluconate + ATP = 6-phospho-D-gluconate + ADP + H(+)
- GntF, Gluconate kinase (COG1070; EC 2.7.1.12): b1511 (NP_416028.3, 530 aa), b2776 (NP_417256.1, 492 aa), b2803 (NP_417283.2, 472 aa), b3564 (NP_418021.1, 484 aa), b3580 (NP_418037.1, 498 aa), b3904 (NP_418340.1, 489 aa)
  D-gluconate + ATP = 6-phospho-D-gluconate + ADP + H(+)
- Gad, Gluconate dehydratase (COG4948; EC 4.2.1.39): b1325 (NP_415841.4, 321 aa), b1581 (NP_416098.1, 404 aa), b2247 (NP_416750.2, 401 aa), b2787 (NP_417267.1, 446 aa), b2788 (NP_417268.1, 446 aa), b4478 (YP_026237.1, 382 aa)
  D-gluconate = 2-dehydro-3-deoxy-D-gluconate + H2O
- CutA, Glyceraldehyde dehydrogenase large chain (COG1529; EC 1.2.99.8): b0284 (NP_414818.1, 732 aa), b2866 (NP_417342.1, 752 aa), b2881 (NP_417357.1, 956 aa)
  D-glyceraldehyde + A + H2O = (R)-glycerate + AH2 + H(+)
- CutB, Glyceraldehyde dehydrogenase medium chain (COG1319; EC 1.2.99.8): b0285 (NP_414819.1, 318 aa), b2867 (NP_417343.1, 292 aa), b2880 (NP_417356.1, 259 aa)
  D-glyceraldehyde + A + H2O = (R)-glycerate + AH2 + H(+)
- CutC, Glyceraldehyde dehydrogenase small chain (COG2080; EC 1.2.99.8): b0286 (NP_414820.1, 229 aa), b2868 (NP_417344.1, 159 aa), b2881 (NP_417357.1, 956 aa)
  D-glyceraldehyde + A + H2O = (R)-glycerate + AH2 + H(+)
- GarK, Glycerate 2-kinase (COG1929; EC 2.7.1.165): b0514 (NP_415047.1, 381 aa), b3124 (NP_417593.4, 381 aa)
  (R)-glycerate + ATP = (2R)-2-phosphoglycerate + ADP + H(+)
Not found in this genome: Gnl (COG3386), GckA (COG2379)
